# A6HQ28
Organism: Rattus norvegicus (translated from human by orthology)
Evidence: text mining, prediction, high-throughput screens or automatic expansion of pathway diagrams; not curated as such by hand
Identifier: A6HQ28

Text-mined or predicted regulation:
1. Tgfbr2 (TGF-beta receptor type-2) acts on A6HQ28 [REACH, Sparser; PMID 32143140]
2. E2f4 regulates transcription of A6HQ28 [ENCODE-proximal, HTRIdb, PAZAR, DoRothEA confidence D; PMID 17531812]
3. Transcription factors without a cited paper, each regulates transcription of A6HQ28: A0A8I5ZPH2, Kmt2b [ReMap, DoRothEA confidence D]; A6IXY6, A6K7B1, A6KID6, Cebpb, Ep300, Foxa1, Hnf4g, Rad21, Rxra, Sp1, Tbp [ENCODE-distal]; Ets1, Fos, Gata3, Prdm14 [PAZAR, DoRothEA confidence D]; F7EW79, Tp53 [IntAct, DoRothEA confidence D]; Hnf4a [ENCODE-distal, PAZAR, DoRothEA confidence D]